# Atrazine degradation - Komagataeibacter nataicola
KEGG pathway kna00791
Organism: Komagataeibacter nataicola (Prokaryotes > Bacteria > Alphaproteobacteria > Komagataeibacter)
Derived from the reference map by orthology, which does not show that the pathway is active here.
Class: Metabolism > Xenobiotics biodegradation and metabolism

Reactions
Urea => CO2. Urea + H2O <=> CO2 + 2 Ammonia (R00131, EC 3.5.1.5). Catalysed by urease subunit alpha: B0W47_16435; urease subunit beta: B0W47_16430; urease subunit gamma: B0W47_16425.
Urea => HCO3-. Urea + 2 H2O <=> HCO3- + 2 Ammonia (R13420, EC 3.5.1.5). Catalysed by urease subunit alpha: B0W47_16435; urease subunit beta: B0W47_16430; urease subunit gamma: B0W47_16425.
1-Carboxybiuret => Urea-1,3-dicarboxylate. 1-Carboxybiuret + H2O <=> Urea-1,3-dicarboxylate + Ammonia (R12333, EC 3.5.1.131). Catalysed by 1-carboxybiuret hydrolase: B0W47_13580.
